Lelliottia_amnigena_S13_bc13__testmultiplegenomes_RAST_fbamodel_SEED_model (TheMEMOLab/SalmonMicrobialGenomeAtlas_SMGA): Peptidoglycan biosynthesis
Organism: Lelliottia amnigena
7 reactions and 5 genes.
The model file names no subsystems; reactions are grouped by the subsystem or pathway that their identifiers have in BiGG, VMH, KEGG or MetaCyc, so a group may be only a fragment of its pathway.

1. UDP-N-acetylmuramoyl-L-alanyl-D-glutamyl-L-lysine:alanyl-D-alanine, EC 6.3.2.10
   ATP + Ala-Ala + UDP-N-acetylmuramoyl-L-alanyl-gamma-D-glutamyl-L-lysine -> ADP + Phosphate + H+ + UDPMurAc(oyl-L-Ala-D-gamma-Glu-L-Lys-D-Ala-D-Ala)  (cytosol_0)
   Genes: Lelliottia_amnigena_S13_bc13__testmultiplegenomes.RAST.CDS.3125

2. UDPMurAcoyl L Ala D gamma Glu L Lys D Ala D Ala undecaprenyl phosphate phospho N acetylmuramoyl pentapeptide transferase, EC 2.7.8.13
   Undecaprenylphosphate + UDPMurAc(oyl-L-Ala-D-gamma-Glu-L-Lys-D-Ala-D-Ala) <-> UMP + MurAc(oyl-L-Ala-D-gamma-Glu-L-Lys-D-Ala-D-Ala)-diphospho- undecaprenol  (cytosol_0)
   Genes: Lelliottia_amnigena_S13_bc13__testmultiplegenomes.RAST.CDS.3124

3. UDP N acetylmuramoyl L alanyl gamma D glutamyl meso 2 6 diaminopimeloyl D alanyl D alanine undecaprenyl phosphate phospho N acetylmuramoyl pentapeptide transferase, EC 2.7.8.13
   Undecaprenylphosphate + UDP-N-acetylmuramoyl-L-alanyl-D-glutamyl-6-carboxy-L-lysyl-D-alanyl- D-alanine <-> UMP + Undecaprenyl-diphospho-N-acetylmuramoyl-L-alanyl-D-glutamyl-meso-2-6-diaminopimeloyl-D-alanyl-D-alanine  (cytosol_0)
   Genes: Lelliottia_amnigena_S13_bc13__testmultiplegenomes.RAST.CDS.3124

4. UDP N acetyl D glucosamine undecaprenyl diphospho N acetylmuramoyl L alanyl gamma D glutamyl meso 2 6 diaminopimeloyl D alanyl D alanine 4 beta N acetylglucosaminlytransferase, EC 2.4.1.227
   UDP-N-acetylglucosamine + Undecaprenyl-diphospho-N-acetylmuramoyl-L-alanyl-D-glutamyl-meso-2-6-diaminopimeloyl-D-alanyl-D-alanine <-> UDP + Undecaprenyl-diphospho-N-acetylmuramoyl--N-acetylglucosamine-L-ala-D-glu-meso-2-6-diaminopimeloyl-D-ala-D-ala  (cytosol_0)
   Genes: Lelliottia_amnigena_S13_bc13__testmultiplegenomes.RAST.CDS.3121

5. UDP N acetyl D glucosamine N acetyl alpha D muramyloyl L Ala gamma D Glu L Lys D Ala D Ala diphosphoundecaprenol 4 beta N acetylglucosaminlytransferase, EC 2.4.1.227
   UDP-N-acetylglucosamine + MurAc(oyl-L-Ala-D-gamma-Glu-L-Lys-D-Ala-D-Ala)-diphospho- undecaprenol <-> UDP + Undecaprenyl-diphospho-N-acetylmuramoyl-(N-acetylglucosamine)-L-alanyl-gamma-D-glutamyl-L-lysyl-D-alanyl-D-alanine  (cytosol_0)
   Genes: Lelliottia_amnigena_S13_bc13__testmultiplegenomes.RAST.CDS.3121

6. Undecaprenyl diphospho N acetylmuramoyl N acetylglucosamine L alanyl gamma D glutamyl L lysyl D alanyl D alanine ammonia ligase ADP forming, EC 6.3.5.-
   ATP + NH3 + Undecaprenyl-diphospho-N-acetylmuramoyl-(N-acetylglucosamine)-L-alanyl-gamma-D-glutamyl-L-lysyl-D-alanyl-D-alanine -> ADP + Phosphate + H+ + Undecaprenyl-diphospho-N-acetylmuramoyl-(N-acetylglucosamine)-L-alanyl-D-isoglutaminyl-L-lysyl-D-alanyl-D-alanine  (cytosol_0)
   Genes: Lelliottia_amnigena_S13_bc13__testmultiplegenomes.RAST.CDS.3923

7. Undecaprenyl-diphosphate phosphohydrolase, EC 3.6.1.27
   H2O + Bactoprenyl diphosphate -> Phosphate + 2 H+ + Undecaprenylphosphate  (cytosol_0)
   Genes: Lelliottia_amnigena_S13_bc13__testmultiplegenomes.RAST.CDS.4672